# Pinene, camphor and geraniol degradation - Agreia sp. COWG
KEGG pathway agx00907
Organism: Agreia sp. COWG (Prokaryotes > Bacteria > Actinomycetota > Agreia)
Projected from a reference pathway through KEGG orthologs, so not all of it need apply to this organism.
Class: Metabolism > Metabolism of terpenoids and polyketides

Reactions:
* 7-Methyl-3-oxo-6-octenoyl-CoA => 5-Methylhex-4-enoyl-CoA. 7-Methyl-3-oxo-6-octenoyl-CoA + CoA <=> 5-Methylhex-4-enoyl-CoA + Acetyl-CoA (R08091, EC 2.3.1.16). Catalysed by acetyl-CoA acyltransferase: fadA (AGREI_1632).
* 5-Methyl-3-oxo-4-hexenoyl-CoA => 3-Methylcrotonyl-CoA. 5-Methyl-3-oxo-4-hexenoyl-CoA + CoA <=> 3-Methylcrotonyl-CoA + Acetyl-CoA (R08095, EC 2.3.1.16). Catalysed by acetyl-CoA acyltransferase: fadA.
